Organism: Candidatus Nitrotoga arctica 6680, genome GCF_918378365.1 (Betaproteobacteria); 13 of 14 orthologous groups of one pathway present.

- GlnS, Glutamyl-tRNA synthetase (COG0008; EC 6.1.1.17): MKZ32_RS01040 (WP_239795565.1, 558 aa), MKZ32_RS08000 (WP_239796797.1, 463 aa)
  tRNA(Glu) + L-glutamate + ATP = L-glutamyl-tRNA(Glu) + AMP + diphosphate
- HemA, Glutamyl-tRNA reductase (COG0373; EC 1.2.1.70): MKZ32_RS14575 (WP_239797930.1, 417 aa)
  (S)-4-amino-5-oxopentanoate + tRNA(Glu) + NADP(+) = L-glutamyl-tRNA(Glu) + NADPH + H(+)
- HemL, Glutamate-1-semialdehyde aminotransferase (COG0001; EC 5.4.3.8): MKZ32_RS14280 (WP_239797873.1, 426 aa)
  (S)-4-amino-5-oxopentanoate = 5-aminolevulinate
- HemB, Delta-aminolevulinic acid dehydratase (porphobilinogen synthase) (COG0113; EC 4.2.1.24): MKZ32_RS14270 (WP_239797871.1, 334 aa)
  2 5-aminolevulinate = porphobilinogen + 2 H2O + H(+)
- HemC, Porphobilinogen deaminase (COG0181; EC 2.5.1.61): MKZ32_RS14340 (WP_239797884.1, 314 aa)
  4 porphobilinogen + H2O = hydroxymethylbilane + 4 NH4(+)
- HemD, Uroporphyrinogen-III synthase (COG1587; EC 4.2.1.75): MKZ32_RS14335 (WP_239797883.1, 302 aa)
  hydroxymethylbilane = uroporphyrinogen III + H2O
- HemE, Uroporphyrinogen-III decarboxylase (COG0407; EC 4.1.1.37): MKZ32_RS03040 (WP_239795917.1, 354 aa)
  uroporphyrinogen III + 4 H(+) = coproporphyrinogen III + 4 CO2
- HemF, Coproporphyrinogen III oxidase, oxygen-dependent (COG0408; EC 1.3.3.3): MKZ32_RS14560 (WP_239797927.1, 298 aa)
  coproporphyrinogen III + O2 + 2 H(+) = protoporphyrinogen IX + 2 CO2 + 2 H2O
- HemN, Coproporphyrinogen III oxidase, SAM-dependent (COG0635; EC 1.3.98.3): MKZ32_RS00350 (WP_239795434.1, 397 aa)
  coproporphyrinogen III + 2 S-adenosyl-L-methionine = protoporphyrinogen IX + 2 5'-deoxyadenosine + 2 L-methionine + 2 CO2
- HemY, Protoporphyrinogen IX oxidase (COG1232; EC 1.3.3.4): MKZ32_RS07390 (WP_239796688.1, 429 aa)
  protoporphyrinogen IX + 3 O2 = protoporphyrin IX + 3 H2O2
- HemJ, Protoporphyrinogen oxidase HemJ (COG1981; EC 1.3.99.-): MKZ32_RS14605 (WP_239797935.1, 137 aa)
- HemH, Protoheme ferro-lyase (ferrochelatase) (COG0276; EC 4.99.1.1): MKZ32_RS11955 (WP_239797474.1, 363 aa)
- CysG2, Siroheme synthase (precorrin-2 oxidase/ferrochelatase domain) (COG1648; EC 1.3.1.76): MKZ32_RS10215 (WP_239797163.1, 459 aa)
  precorrin-2 + NAD(+) = sirohydrochlorin + NADH + 2 H(+)
Not found in this genome: FldA (COG0716)

Pathway or system: Heme biosynthesis.
